Purine nucleoside salvage in Thermophagus xiamenensis

Class: Purine metabolism. Proteins placed by automatic annotation (unreviewed entries).

Other members. Genes: SAMN05444380_10543 (A0A1I1WVK2)
